One subsystem of EMBL GEMs Aeromicrobium erythreum AR18, a genome-scale metabolic model of Aeromicrobium erythreum AR18: 3 reactions and 9 genes.
The model file names no subsystems; reactions are grouped by the subsystem or pathway that their identifiers have in BiGG, VMH, KEGG or MetaCyc, so a group may be only a fragment of its pathway.

1. Acyl-CoA dehydrogenase (butanoyl-CoA), EC 1.3.99.2
   Crotonoyl-CoA + H+ + Nicotinamide adenine dinucleotide - reduced → Butanoyl-CoA + Nicotinamide adenine dinucleotide  (cytosol)
   Genes: WP_067853729.1 or WP_067860288.1 or WP_067861191.1 or WP_067861359.1 or WP_083516180.1

2. Acyl-CoA dehydrogenase (hexanoyl-CoA), EC 1.3.1.44
   H+ + Trans-Hex-2-enoyl-CoA + Nicotinamide adenine dinucleotide - reduced → Hexanoyl-CoA (n-C6:0CoA) + Nicotinamide adenine dinucleotide  (cytosol)
   Genes: WP_067853729.1 or WP_067860288.1 or WP_083516180.1

3. Fatty acid  CoA ligase  tetradecanoate
   ATP + Coenzyme A + Tetradecanoate (n-C14:0) → AMP + Diphosphate + Tetradecanoyl-CoA (n-C14:0CoA)  (cytosol)
   Genes: WP_067854803.1 or WP_067860434.1 or WP_083516216.1 or WP_083516612.1

Subsystem: Fatty Acid Degradation